One subsystem of EMBL GEMs Microbacterium chocolatum SIT 101, a genome-scale metabolic model of Microbacterium chocolatum SIT 101: 3 reactions and 1 gene.
The model file names no subsystems; reactions are grouped by the subsystem or pathway that their identifiers have in BiGG, VMH, KEGG or MetaCyc, so a group may be only a fragment of its pathway.

1. Fatty acid synthase  n C140, EC 2.3.1.85
   Dodecanoate (n-C12:0) + 3 H+ + Malonyl-CoA + 2 NADPH => CO2 + CoA + H2O + 2 NADP+ + Tetradecanoate (n-C14:0)  (cytosol)
   Genes: WP_053548639.1

2. Fatty acid oxidation (tetradecanoate)
   ATP + 7 CoA + 6 FAD + 6 H2O + 6 NAD+ + Tetradecanoate (n-C14:0) => 7 Acetyl-CoA + AMP + 6 FADH2 + 6 H+ + 6 NADH + Diphosphate  (cytosol)

3. PLIPA1E160, EC 3.1.1.32
   H2O + Phosphatidylethanolamine (dihexadecanoyl, n-C16:0) => 2-Acyl-sn-glycero-3-phosphoethanolamine (n-C16:0) + H+ + Hexadecanoate (n-C16:0)  (cytosol)

Subsystem: Fatty Acid Metabolism